A KEGG organism pathway
Organism: Enterobacter cancerogenus (Prokaryotes > Bacteria > Enterobacteria > Enterobacter)
Projected from a reference pathway through KEGG orthologs, so not all of it need apply to this organism.

[Reactions]
* L-Aspartate => L-Asparagine. ATP + L-Aspartate + Ammonia <=> AMP + Diphosphate + L-Asparagine (R00483, EC 6.3.1.1). Catalysed by aspartate--ammonia ligase: CWI88_22690.
* L-Asparagine => L-Aspartate. L-Asparagine + H2O <=> L-Aspartate + Ammonia (R00485, EC 3.5.1.1). Catalysed by L-asparaginase: CWI88_13495; L-asparaginase / beta-aspartyl-peptidase: CWI88_15205.
* 3-Cyano-L-alanine => gamma-Glutamyl-beta-cyanoalanine. 3-Cyano-L-alanine + L-Glutamate <=> gamma-Glutamyl-beta-cyanoalanine + H2O (R03970, EC 2.3.2.2). Catalysed by gamma-glutamyltranspeptidase / glutathione hydrolase: CWI88_17810, CWI88_21180.
* 3-Aminopropiononitrile => gamma-Glutamyl-beta-aminopropiononitrile. 3-Aminopropiononitrile + L-Glutamate <=> gamma-Glutamyl-beta-aminopropiononitrile + H2O (R03971, EC 2.3.2.2). Catalysed by gamma-glutamyltranspeptidase / glutathione hydrolase: CWI88_17810, CWI88_21180.
* Dhurrin => (S)-4-Hydroxymandelonitrile. Dhurrin + H2O <=> (S)-4-Hydroxymandelonitrile + beta-D-Glucose (R10035, EC 3.2.1.21). Catalysed by beta-glucosidase: CWI88_07455.
* Glycine <=> L-Serine. 5,10-Methylenetetrahydrofolate + Glycine + H2O <=> Tetrahydrofolate + L-Serine (R00945, EC 2.1.2.1). Catalysed by glycine hydroxymethyltransferase: CWI88_05805.
* Prunasin => Mandelonitrile. Prunasin + H2O <=> Mandelonitrile + D-Glucose (R02558, EC 3.2.1.21). Catalysed by beta-glucosidase: CWI88_07455.
* Amygdalin => Prunasin. Prunasin + D-Glucose <=> Amygdalin + H2O (R02985, EC 3.2.1.21). Catalysed by beta-glucosidase: CWI88_07455.
* Lotaustralin => (2R)-2-Hydroxy-2-methylbutanenitrile. Lotaustralin + H2O <=> (2R)-2-Hydroxy-2-methylbutanenitrile + beta-D-Glucose (R10039, EC 3.2.1.21). Catalysed by beta-glucosidase: CWI88_07455.
* Linamarin => Acetone cyanohydrin. Linamarin + H2O <=> Acetone cyanohydrin + beta-D-Glucose (R10040, EC 3.2.1.21). Catalysed by beta-glucosidase: CWI88_07455.

The pathway described above: Cyanoamino acid metabolism - Enterobacter cancerogenus
KEGG pathway ecan00460
Class: Metabolism > Metabolism of other amino acids
